Peroxisome - Sphingomonas abietis
KEGG pathway sabi04146
Organism: Sphingomonas abietis (Prokaryotes > Bacteria > Alphaproteobacteria > Sphingomonas)
Projected from a reference pathway through KEGG orthologs, so not all of it need apply to this organism.
Class: Cellular Processes > Transport and catabolism

Genes
- PBT88_00220: long-chain fatty acid--CoA ligase [K01897; EC 6.2.1.3]
- PBT88_02260: long-chain fatty acid--CoA ligase [K01897; EC 6.2.1.3]
- nudC (PBT88_02790): NAD(+) diphosphatase [K03426; EC 3.6.1.22]
- PBT88_08765: NADP-dependent isocitrate dehydrogenase [K00031; EC 1.1.1.42]
- PBT88_14235: hydroxymethylglutaryl-CoA lyase [K01640; EC 4.1.3.4]
- PBT88_08120: catalase family peroxidase [K03781; EC 1.11.1.6]
- PBT88_08505: catalase [K03781; EC 1.11.1.6]
- PBT88_14365: catalase [K03781; EC 1.11.1.6]
- PBT88_20520: superoxide dismutase family protein [K04565; EC 1.15.1.1]
- PBT88_14745: superoxide dismutase [K04564; EC 1.15.1.1]
